Ligases: forming carbon-sulfur bonds (EC 6.2) in the metabolic network rhea_MYCMM of Mycobacterium marinum (strain ATCC BAA-535 / M)

- long-chain fatty acid adenylyltransferase FadD28: holo-[mycocerosate synthase] + ATP + a long-chain fatty acid <=> a long-chain fatty acyl-[mycocerosate synthase] + diphosphate + AMP [generic compartment 1]. Genes: MMAR_1765. EC 6.2.1.49
- long-chain-fatty-acid--CoA ligase: diphosphate + AMP + a long-chain fatty acyl-CoA <=> CoA + ATP + a long-chain fatty acid [generic compartment 1]. Genes: MMAR_3231 or MMAR_4994 or MMAR_5001. EC 6.2.1.3
- long-chain-fatty-acid--[acyl-carrier-protein] ligase: a long-chain fatty acyl-[ACP] + diphosphate + AMP <=> holo-[ACP] + ATP + a long-chain fatty acid [generic compartment 1]. Genes: MMAR_5365. EC 6.2.1.20
- medium-chain acyl-CoA ligase: diphosphate + AMP + a medium-chain fatty acyl-CoA <=> CoA + ATP + a medium-chain fatty acid [generic compartment 1]. Genes: MMAR_4994 or MMAR_5001. EC 6.2.1.2
- 4-hydroxybenzoate adenylyltransferase FadD22: holo-[4-hydroxyphenylalkanoate synthase] + ATP + 4-hydroxybenzoate <=> 4-hydroxyphenyl-[4-hydroxyphenylalkanoate synthase] + diphosphate + AMP [generic compartment 1]. Genes: MMAR_1761. EC 6.2.1.50
- 4-hydroxyphenylalkanoate adenylyltransferase FadD29: holo-[(phenol)carboxyphthiodiolenone synthase] + ATP + 17-(4-hydroxyphenyl)heptadecanoate <=> 17-(4-hydroxyphenyl)heptadecanoyl-[(phenol)carboxyphthiodiolenone synthase] + diphosphate + AMP [generic compartment 1]. Genes: MMAR_1759. EC 6.2.1.51
- 4-hydroxyphenylalkanoate adenylyltransferase FadD29: holo-[(phenol)carboxyphthiodiolenone synthase] + ATP + 19-(4-hydroxyphenyl)nonadecanoate <=> 19-(4-hydroxyphenyl)nonadecanoyl-[(phenol)carboxyphthiodiolenone synthase] + diphosphate + AMP [generic compartment 1]. Genes: MMAR_1759. EC 6.2.1.51
- succinate--CoA ligase (ADP-forming): succinyl-CoA + ADP + phosphate <=> CoA + ATP + succinate [generic compartment 1]. Genes: MMAR_4550. EC 6.2.1.5
- succinate--CoA ligase (GDP-forming): GDP + succinyl-CoA + phosphate <=> GTP + CoA + succinate [generic compartment 1]. Genes: MMAR_4550. EC 6.2.1.4
- long-chain fatty acid adenylase/transferase FadD26: holo-[(phenol)carboxyphthiodiolenone synthase] + ATP + eicosanoate <=> icosanoyl-[(phenol)carboxyphthiodiolenone synthase] + diphosphate + AMP [generic compartment 1]. Genes: MMAR_1777. EC 6.2.1.59
- long-chain fatty acid adenylase/transferase FadD26: holo-[(phenol)carboxyphthiodiolenone synthase] + ATP + docosanoate <=> docosanoyl-[(phenol)carboxyphthiodiolenone synthase] + diphosphate + AMP [generic compartment 1]. Genes: MMAR_1777. EC 6.2.1.59
- long-chain fatty acid adenylase/transferase FadD26: holo-[(phenol)carboxyphthiodiolenone synthase] + ATP + a long-chain fatty acid <=> a long-chain fatty acyl-[(phenol)carboxyphthiodiolenone synthase] + diphosphate + AMP [generic compartment 1]. Genes: MMAR_1777. EC 6.2.1.59
- long-chain-fatty-acid--CoA ligase: diphosphate + AMP + (25S)-3-oxocholest-4-en-26-oyl-CoA <=> CoA + (25S)-3-oxocholest-4-en-26-oate + ATP [generic compartment 1]. Genes: MMAR_5001. EC 6.2.1.3, 6.2.1.42
